Alpha-ribazole biosynthesis in Pseudonocardia broussonetiae

Class: Nucleoside biosynthesis. Proteins placed by automatic annotation (unreviewed entries).

Sub-pathway: alpha-ribazole from 5,6-dimethylbenzimidazole
Step 1 of 2: nicotinate-nucleotide--dimethylbenzimidazole phosphoribosyltransferase (EC 2.4.2.21). Genes: HOP40_18870 (A0A6M6JJN9), cobT (HOP40_18750, A0A6M6JKW3)
  5,6-dimethylbenzimidazole + nicotinate beta-D-ribonucleotide = alpha-ribazole 5'-phosphate + nicotinate + H(+) [RHEA:11196]
